L-threonine degradation via oxydo-reductase pathway in Flavobacterium rhamnosiphilum

Class: Amino-acid degradation. Proteins placed by automatic annotation (unreviewed entries).

Sub-pathway: glycine from L-threonine
Step 2 of 2: glycine C-acetyltransferase (EC 2.3.1.29). Genes: kbl (E0I26_01800, A0A4V2Z9R1)
  glycine + acetyl-CoA = (2S)-2-amino-3-oxobutanoate + CoA [RHEA:20736]
